EMBL GEMs Chlorogloeopsis fritschii PCC 6912: Exchange and demand reactions
Organism: Chlorogloeopsis fritschii PCC 6912
138 reactions.

Boundary reactions, extracellular space, both ways: (R)-Propane-1,2-diol; D-Glucose; H2O; 2-Dehydro-D-gluconate; H+; Bicarbonate; L-Leucine; 3-Methylbutanoic acid; 3-Oxoadipate; 4-Hydroxybenzoate; L-Alanine; Chloride; 5-Dehydro-D-gluconate; L-Arabinose; Alpha-L-Arabinan (3 subunits); Acetoacetate; Acetaldehyde; Acetate; Choline; Phosphate; Ammonium; Adenine; L-Asparagine; L-Glutamine; Glycine; L-Serine; L-Arginine; Maltose; D Arabinose; Fe3+; L-Lysine; Ornithine; L-Aspartate; Arsenite; Arsenate; Potassium; L-Proline; Cellobiose; Methanol; Alpha Methyl D glucoside; Beta Methylglucoside; Butyrate (n-C4:0); Benzoate; Calcium; 1,5-Diaminopentane; Choline sulfate; Citrate; Magnesium; Mn2+; Co2+; Zinc; Formate; Oxalate; CO2; Cu2+; Cyanate; O2; Dodecanoate (n-C12:0); D-Lactate; D-Serine; Phosphoethanolamine KDO(2)-lipid (A); D-Galacturonate; Hexadecanoate (n-C16:0); Hexadecenoate (n-C16:1); Octadecanoate (n-C18:0); Octadecenoate (n-C18:1); Tetradecanoate (n-C14:0); Ethanolamine; Ethanol; H2; Fe2+; Formamide; D-Glucose 1-phosphate; Alpha-D-Galactose 1-phosphate; D-Galactose; D-Glucuronate 1-phosphate; D-Glucuronate; Glycerol 3-phosphate; D-Glyceraldehyde; Glycine betaine; Glycerol; 4-Amino-4-deoxy-L-arabinose modified core oligosaccharide lipid A (G. metallireducens, variant 1); Guanine; Hydrogen sulfide; Hexanesulfonate; L-Histidine; 4-Hydroxyphenylacetate; Taurine; Isobutyrate; Indole 3 acetaldehyde; L-Isoleucine; Myo-Inositol; KDO(2)-lipid IV(A); Alpha L Arabinan; Lactose; Maltoheptaose; D-Mannose 1-phosphate; D-Mannose 6-phosphate; L-Methionine; Molybdate; NMN; Nitrite; N Ribosylnicotinamide C11H15N2O5; Nitrate; Nitric oxide; Undecaprenyl diphosphate galactose-rhamnose-mannose-abequose-acetyl; Phthiocerol dimycocerosate A (Mtb); Propionate (n-C3:0); Putrescine; Pyruvate; Sulfate; L-Tyrosine; L-Valine; Raffinose; Ribitol; Spermidine; Urea; D-Ribose; Salmochelin-S4-Fe-III; Salmochelin-S4; D-Sorbitol; Sulfite; Sulfur; D-tartrate; Toluene; Trehalose; Thiosulfate; Tetradecenoate (n-C14:1); Xylan (12 backbone units, 3 glcur side chain); Xylan (4 backbone units, 1 glcur side chain); Xylan (8 backbone units, 2 glcur side chain); D-Xylose.
Boundary reactions, cytosol, leaves the system: 2-Octaprenyl-6-hydroxyphenol; 4-Hydroxy-benzyl alcohol; 5'-deoxyribose; Bis-molybdopterin guanine dinucleotide; Heme O; Lipoate (protein bound).